Menaquinone biosynthesis in Candidatus Hamiltonella defensa 5AT (Acyrthosiphon pisum)

Class: Quinol/quinone metabolism. Proteins placed by automatic annotation (unreviewed entries).

Sub-pathway: menaquinol from 1,4-dihydroxy-2-naphthoate
Step 2 of 2: demethylmenaquinone methyltransferase (EC 2.1.1.163); 2-methoxy-6-polyprenyl-1,4-benzoquinol methylase (EC 2.1.1.201). Genes: ubiE (HDEF_1732, C4K6Z2)
  a 2-demethylmenaquinol + S-adenosyl-L-methionine = a menaquinol + S-adenosyl-L-homocysteine + H(+) [RHEA:42640]
  a 2-methoxy-6-(all-trans-polyprenyl)benzene-1,4-diol + S-adenosyl-L-methionine = a 5-methoxy-2-methyl-3-(all-trans-polyprenyl)benzene-1,4-diol + S-adenosyl-L-homocysteine + H(+) [RHEA:28286]
